Mitochondrial fatty acid beta-oxidation in Alaudala cheleensis

Class: Lipid metabolism. Proteins placed by automatic annotation (unreviewed entries).

Member: medium-chain acyl-CoA dehydrogenase (EC 1.3.8.7). Genes: Acadm (ALACHE_R14223, A0A7L2BGE2)
  hexanoyl-CoA + oxidized [electron-transfer flavoprotein] + H(+) = (2E)-hexenoyl-CoA + reduced [electron-transfer flavoprotein] [RHEA:43464]
  tetradecanoyl-CoA + oxidized [electron-transfer flavoprotein] + H(+) = (2E)-tetradecenoyl-CoA + reduced [electron-transfer flavoprotein] [RHEA:47316]
  oxidized [electron-transfer flavoprotein] + hexadecanoyl-CoA + H(+) = (2E)-hexadecenoyl-CoA + reduced [electron-transfer flavoprotein] [RHEA:43448]
  dodecanoyl-CoA + oxidized [electron-transfer flavoprotein] + H(+) = (2E)-dodecenoyl-CoA + reduced [electron-transfer flavoprotein] [RHEA:47296]
  a medium-chain 2,3-saturated fatty acyl-CoA + oxidized [electron-transfer flavoprotein] + H(+) = a medium-chain (2E)-enoyl-CoA + reduced [electron-transfer flavoprotein] [RHEA:14477]
  pentanoyl-CoA + oxidized [electron-transfer flavoprotein] + H(+) = (2E)-pentenoyl-CoA + reduced [electron-transfer flavoprotein] [RHEA:43456]
  decanoyl-CoA + oxidized [electron-transfer flavoprotein] + H(+) = (2E)-decenoyl-CoA + reduced [electron-transfer flavoprotein] [RHEA:48176]
  octanoyl-CoA + oxidized [electron-transfer flavoprotein] + H(+) = (2E)-octenoyl-CoA + reduced [electron-transfer flavoprotein] [RHEA:48180]
Member: long-chain-acyl-CoA dehydrogenase (EC 1.3.8.8). Genes: Acadl (ALACHE_R04972, A0A7L2CI40)
  hexanoyl-CoA + oxidized [electron-transfer flavoprotein] + H(+) = (2E)-hexenoyl-CoA + reduced [electron-transfer flavoprotein] [RHEA:43464]
  tetradecanoyl-CoA + oxidized [electron-transfer flavoprotein] + H(+) = (2E)-tetradecenoyl-CoA + reduced [electron-transfer flavoprotein] [RHEA:47316]
  oxidized [electron-transfer flavoprotein] + hexadecanoyl-CoA + H(+) = (2E)-hexadecenoyl-CoA + reduced [electron-transfer flavoprotein] [RHEA:43448]
  dodecanoyl-CoA + oxidized [electron-transfer flavoprotein] + H(+) = (2E)-dodecenoyl-CoA + reduced [electron-transfer flavoprotein] [RHEA:47296]
  decanoyl-CoA + oxidized [electron-transfer flavoprotein] + H(+) = (2E)-decenoyl-CoA + reduced [electron-transfer flavoprotein] [RHEA:48176]
  octanoyl-CoA + oxidized [electron-transfer flavoprotein] + H(+) = (2E)-octenoyl-CoA + reduced [electron-transfer flavoprotein] [RHEA:48180]
  oxidized [electron-transfer flavoprotein] + (9Z)-octadecenoyl-CoA + H(+) = (2E,9Z)-octadecadienoyl-CoA + reduced [electron-transfer flavoprotein] [RHEA:47300]
  octadecanoyl-CoA + oxidized [electron-transfer flavoprotein] + H(+) = (2E)-octadecenoyl-CoA + reduced [electron-transfer flavoprotein] [RHEA:47240]
  eicosanoyl-CoA + oxidized [electron-transfer flavoprotein] + H(+) = (2E)-eicosenoyl-CoA + reduced [electron-transfer flavoprotein] [RHEA:47236]
  a long-chain 2,3-saturated fatty acyl-CoA + oxidized [electron-transfer flavoprotein] + H(+) = a long-chain (2E)-enoyl-CoA + reduced [electron-transfer flavoprotein] [RHEA:17721]
  (5Z)-tetradecenoyl-CoA + oxidized [electron-transfer flavoprotein] + H(+) = (2E,5Z)-tetradecadienoyl-CoA + reduced [electron-transfer flavoprotein] [RHEA:47448]
  docosanoyl-CoA + oxidized [electron-transfer flavoprotein] + H(+) = (2E)-docosenoyl-CoA + reduced [electron-transfer flavoprotein] [RHEA:47228]
  tetracosanoyl-CoA + oxidized [electron-transfer flavoprotein] + H(+) = (2E)-tetracosenoyl-CoA + reduced [electron-transfer flavoprotein] [RHEA:47232]
